A KEGG organism pathway
Organism: Lodderomyces beijingensis (Eukaryotes > Fungi > Ascomycetes > Pichiomycetes)
Projected from a reference pathway through KEGG orthologs, so not all of it need apply to this organism.

Genes
  CKB1 (92209715): (RefSeq) uncharacterized protein [K03115]
  CKB2 (92210743): (RefSeq) uncharacterized protein [K03115]
  CKA2 (92205355): (RefSeq) uncharacterized protein [K03097; EC 2.7.11.1]
  CKA1 (92207228): (RefSeq) uncharacterized protein [K03097; EC 2.7.11.1]
  UTP22 (92205719): (RefSeq) uncharacterized protein [K14544]
  LODBEIA_P44140 (92209610): (RefSeq) uncharacterized protein [K14545]
  UTP5 (92207183): (RefSeq) uncharacterized protein [K14546]
  UTP8 (92207329): (RefSeq) uncharacterized protein [K14547]
  UTP4 (92208641): (RefSeq) uncharacterized protein [K14548]
  UTP15 (92208780): (RefSeq) uncharacterized protein [K14549]
  LODBEIA_P12760 (92206472): (RefSeq) uncharacterized protein [K14550]
  UTP9 (92208429): (RefSeq) uncharacterized protein [K14551]
  NAN1 (92210221): (RefSeq) uncharacterized protein [K14552]
  UTP18 (92211034): (RefSeq) uncharacterized protein [K14553]
  UTP21 (92205555): (RefSeq) uncharacterized protein [K14554]
  UTP13 (92210516): (RefSeq) uncharacterized protein [K14555]
  DIP2 (92205907): (RefSeq) uncharacterized protein [K14556]
  LODBEIA_P03890 (92205585): (RefSeq) uncharacterized protein [K14557]
  PWP2 (92205798): (RefSeq) uncharacterized protein [K14558]
  MPP10 (92209692): (RefSeq) uncharacterized protein [K14559]
  LODBEIA_P06200 (92205816): (RefSeq) uncharacterized protein [K14560]
  IMP4 (92206661): (RefSeq) uncharacterized protein [K14561]
  NOP1 (92209128): (RefSeq) uncharacterized protein [K14563; EC 2.1.1.-]
  SIK1 (92207166): (RefSeq) uncharacterized protein [K14564]
  NOP5 (92205290): (RefSeq) uncharacterized protein [K14565]
  LODBEIA_P35380 (92208734): (RefSeq) uncharacterized protein [K12845]
  LODBEIA_P43840 (92209580): (RefSeq) uncharacterized protein [K11131; EC 5.4.99.-]
  NHP2 (92206911): (RefSeq) uncharacterized protein [K11129]
  GAR1 (92206627): (RefSeq) uncharacterized protein [K11128]
  LODBEIA_P55740 (92210770): (RefSeq) uncharacterized protein [K14566]
  LODBEIA_P19100 (92207106): (RefSeq) uncharacterized protein [K14567]
  DCR1 (92210462): (RefSeq) uncharacterized protein [K03685; EC 3.1.26.3]
  NEP1 (92205409): (RefSeq) uncharacterized protein [K14568; EC 2.1.1.260]
  BMS1 (92207473): (RefSeq) uncharacterized protein [K14569]
  LODBEIA_P15760 (92206772): (RefSeq) uncharacterized protein [K14521; EC 2.3.1.-]
  RCL1 (92208896): (RefSeq) uncharacterized protein [K11108]
  LODBEIA_P08490 (92206045): (RefSeq) uncharacterized protein [K01164; EC 3.1.26.5]
  POP3 (92207230): (RefSeq) uncharacterized protein [K14522; EC 3.1.26.5]
  POP4 (92209383): (RefSeq) uncharacterized protein [K03538; EC 3.1.26.5]
  LODBEIA_P24130 (92207609): (RefSeq) uncharacterized protein [K03537; EC 3.1.26.5]
  LODBEIA_P49180 (92210114): (RefSeq) uncharacterized protein [K14526; EC 3.1.26.5]
  LODBEIA_P13950 (92206591): (RefSeq) uncharacterized protein [K14528; EC 3.1.26.5]
  RPP1 (92207911): (RefSeq) uncharacterized protein [K03539; EC 3.1.26.5]
  SNM1 (92210871): (RefSeq) uncharacterized protein [K14531]
  RMP1 (92206712): (RefSeq) uncharacterized protein [K14532]
  LODBEIA_P02410 (92205437): (RefSeq) uncharacterized protein [K14570; EC 3.1.-.-]
  REX3 (92205984): (RefSeq) uncharacterized protein [K14570; EC 3.1.-.-]
  REX2 (92211234): (RefSeq) uncharacterized protein [K13288; EC 3.1.-.-]
  KEM1 (92206694): (RefSeq) uncharacterized protein [K12618; EC 3.1.13.-]
  RAT1 (92210021): (RefSeq) uncharacterized protein [K12619; EC 3.1.13.-]
  NOG1 (92208560): (RefSeq) uncharacterized protein [K06943]
  NOG2 (92210504): (RefSeq) uncharacterized protein [K14537]
  LODBEIA_P50580 (92210254): (RefSeq) uncharacterized protein [K14538]
  RIX7 (92210701): (RefSeq) uncharacterized protein [K14571]
  MDN1 (92210019): (RefSeq) uncharacterized protein [K14572]
  NOP4 (92207781): (RefSeq) uncharacterized protein [K14573]
  HBR3 (92208574): (RefSeq) uncharacterized protein [K11883]
  HRR25 (92209338): (RefSeq) uncharacterized protein [K14758; EC 2.7.11.1]
  GSP1 (92207731): (RefSeq) uncharacterized protein [K07936]
  CRM1 (92205819): (RefSeq) uncharacterized protein [K14290]
  NMD3 (92206940): (RefSeq) uncharacterized protein [K07562]
  MEX67 (92206753): (RefSeq) uncharacterized protein [K14284]
  MTR2 (92209034): (RefSeq) uncharacterized protein [K14543]
  LODBEIA_P16120 (92206808): (RefSeq) uncharacterized protein [K03264]
  LODBEIA_P48820 (92210078): (RefSeq) uncharacterized protein [K14574]
  RIA1 (92205434): (RefSeq) uncharacterized protein [K14536; EC 3.6.5.-]
  LODBEIA_P41510 (92209347): (RefSeq) uncharacterized protein [K14539; EC 3.6.1.-]
  LODBEIA_P18010 (92206997): (RefSeq) uncharacterized protein [K14575]
  HBR1 (92208140): (RefSeq) uncharacterized protein [K18532; EC 2.7.4.3]
  LODBEIA_P06940 (92205890): (RefSeq) uncharacterized protein [K07178; EC 2.7.11.1]
  RIO2 (92207004): (RefSeq) uncharacterized protein [K07179; EC 2.7.11.1]

The pathway described above: Ribosome biogenesis in eukaryotes - Lodderomyces beijingensis
KEGG pathway lbg03008
Class: Genetic Information Processing > Translation
